L-threonine biosynthesis in Leptospira kirschneri str. 200802841

Class: Amino-acid biosynthesis. Proteins placed by automatic annotation (unreviewed entries).

Sub-pathway: L-threonine from L-aspartate
Step 1 of 5: aspartate kinase (EC 2.7.2.4). Genes: LEP1GSC131_0267 (A0A828Y9H4)
  L-aspartate + ATP = 4-phospho-L-aspartate + ADP [RHEA:23776]
Step 2 of 5: aspartate-semialdehyde dehydrogenase (EC 1.2.1.11). Genes: asd (LEP1GSC131_3074, A0A828YB17)
  L-aspartate 4-semialdehyde + phosphate + NADP(+) = 4-phospho-L-aspartate + NADPH + H(+) [RHEA:24284]
Step 3 of 5: homoserine dehydrogenase (EC 1.1.1.3). Genes: LEP1GSC131_1122 (A0A828XTI8)
  L-homoserine + NADP(+) = L-aspartate 4-semialdehyde + NADPH + H(+) [RHEA:15761]
Step 4 of 5: homoserine kinase (EC 2.7.1.39). Genes: thrB (LEP1GSC131_2338, A0A828Y0M3)
  L-homoserine + ATP = O-phospho-L-homoserine + ADP + H(+) [RHEA:13985]
